Tyrosine metabolism in Bifidobacterium thermacidophilum subsp thermacidophilum DSM 15837
Subsystem of AGORA2 Bifidobacterium thermacidophilum subsp thermacidophilum DSM 15837, a genome-scale metabolic model of Bifidobacterium thermacidophilum subsp thermacidophilum DSM 15837, version 2.01. It holds 6 reactions and 11 genes.

reaction | equation | compartment | EC | gene rule | PMID
3, 4-Dihydroxyphenylethyleneglycol:NAD+ Oxidoreductase | 3,4-Dihydroxymandelaldehyde + H+ + NADH <=> 3,4-Dihydroxyphenylethyleneglycol + NAD+ | cytosol | 1.1.1.1 | g.239981.CDS.254 | -
3-Hydroxy-L-Tyrosine Carboxy-Lyase | L-dopa + H+ => CO2 + Dopamine | cytosol | 4.1.1.28 | g.239981.CDS.1791 | -
Arogenate dehydrogenase (NAD+) | L-Arogenate + NAD+ <=> CO2 + NADH + L-tyrosine | cytosol | 1.3.1.43 | g.239981.CDS.829 | -
Arogenate dehydrogenase (NADP+) | L-Arogenate + NADP+ <=> CO2 + NADPH + L-tyrosine | cytosol | 1.3.1.78 | g.239981.CDS.829 | -
L-Tyrosine Carboxy-Lyase | H+ + L-tyrosine => CO2 + Tyramine | cytosol | 4.1.1.25, 4.1.1.28 | g.239981.CDS.1791 | -
Tyrosine Transaminase | 2-Oxoglutarate + L-tyrosine <=> 3-(4-hydroxyphenyl)pyruvate + L-glutamate | cytosol | 2.6.1.1, 2.6.1.5, 2.6.1.57, 2.6.1.9 | (g.239981.CDS.1366 or g.239981.CDS.1138 or g.239981.CDS.854 or g.239981.CDS.1394 or g.239981.CDS.725 or g.239981.CDS.1038) or (g.239981.CDS.312 and g.239981.CDS.142) | -

Genes: g.239981.CDS.254, g.239981.CDS.1791, g.239981.CDS.829, g.239981.CDS.1366, g.239981.CDS.1138, g.239981.CDS.854, g.239981.CDS.1394, g.239981.CDS.725, g.239981.CDS.1038, g.239981.CDS.312, g.239981.CDS.142